Organism: Polaribacter pectinis. Proteins placed by automatic annotation (unreviewed entries).

Member: 3-deoxy-8-phosphooctulonate synthase (EC 2.5.1.55). Genes: kdsA (H9W90_08665, A0A7G9L6N5)
  D-arabinose 5-phosphate + phosphoenolpyruvate + H2O = 3-deoxy-alpha-D-manno-2-octulosonate-8-phosphate + phosphate [RHEA:14053]

Pathway: lipopolysaccharide biosynthesis (bacterial outer membrane biogenesis) in Polaribacter pectinis.
